Fatty acid biosynthesis - Halarcobacter ebronensis
KEGG pathway hebr00061
Organism: Halarcobacter ebronensis (Prokaryotes > Bacteria > Campylobacterota > Halarcobacter)
The steps and any description are KEGG's general ones. This genome's genes are matched to them by orthology.
Class: Metabolism > Lipid metabolism

[Fatty acid biosynthesis, elongation (module M00083, complete in this genome)]
1) Acetyl-[acyl-carrier protein] + Malonyl-[acyl-carrier protein] => Acetoacetyl-[acp]. Acetyl-[acyl-carrier protein] + Malonyl-[acyl-carrier protein] <=> Acetoacetyl-[acp] + CO2 + Acyl-carrier protein (R04355, EC 2.3.1.179, 2.3.1.41). Catalysed by 3-oxoacyl-[acyl-carrier-protein] synthase I: AEBR_3055; 3-oxoacyl-[acyl-carrier-protein] synthase II: fabF (AEBR_0443).
2) Acetoacetyl-[acp] <=> (3R)-3-Hydroxybutanoyl-[acyl-carrier protein]. (3R)-3-Hydroxybutanoyl-[acyl-carrier protein] + NADP+ <=> Acetoacetyl-[acp] + NADPH + H+ (R04533, EC 1.1.1.100). Catalysed by 3-oxoacyl-[acyl-carrier protein] reductase: fabG (AEBR_0445), AEBR_3061.
3) (3R)-3-Hydroxybutanoyl-[acyl-carrier protein] <=> But-2-enoyl-[acyl-carrier protein]. (3R)-3-Hydroxybutanoyl-[acyl-carrier protein] <=> But-2-enoyl-[acyl-carrier protein] + H2O (R04428, EC 4.2.1.59). Catalysed by 3-hydroxyacyl-[acyl-carrier-protein] dehydratase: fabZ (AEBR_2921).
4) But-2-enoyl-[acyl-carrier protein] <=> Butyryl-[acp]. Butyryl-[acp] + NAD+ <=> But-2-enoyl-[acyl-carrier protein] + NADH + H+ (R04429, EC 1.3.1.9). Catalysed by enoyl-[acyl-carrier protein] reductase I: fabI (AEBR_0368). Alternatively: Butyryl-[acp] + NADP+ <=> But-2-enoyl-[acyl-carrier protein] + NADPH + H+ (R04430, EC 1.3.1.10). Catalysed by enoyl-[acyl-carrier protein] reductase I: fabI.
5) Butyryl-[acp] + Malonyl-[acyl-carrier protein] => 3-Oxohexanoyl-[acp]. Butyryl-[acp] + Malonyl-[acyl-carrier protein] <=> 3-Oxohexanoyl-[acp] + CO2 + Acyl-carrier protein (R04952, EC 2.3.1.179, 2.3.1.41). Catalysed by 3-oxoacyl-[acyl-carrier-protein] synthase I: AEBR_3055; 3-oxoacyl-[acyl-carrier-protein] synthase II: fabF.
6) 3-Oxohexanoyl-[acp] <=> (3R)-3-Hydroxyhexanoyl-[acyl-carrier protein]. (3R)-3-Hydroxyhexanoyl-[acyl-carrier protein] + NADP+ <=> 3-Oxohexanoyl-[acp] + NADPH + H+ (R04953, EC 1.1.1.100). Catalysed by 3-oxoacyl-[acyl-carrier protein] reductase: fabG, AEBR_3061.
7) (3R)-3-Hydroxyhexanoyl-[acyl-carrier protein] <=> trans-Hex-2-enoyl-[acp]. (3R)-3-Hydroxyhexanoyl-[acyl-carrier protein] <=> trans-Hex-2-enoyl-[acp] + H2O (R04954, EC 4.2.1.59). Catalysed by 3-hydroxyacyl-[acyl-carrier-protein] dehydratase: fabZ.
8) trans-Hex-2-enoyl-[acp] <=> Hexanoyl-[acp]. Hexanoyl-[acp] + NAD+ <=> trans-Hex-2-enoyl-[acp] + NADH + H+ (R04955, EC 1.3.1.9). Catalysed by enoyl-[acyl-carrier protein] reductase I: fabI. Alternatively: Hexanoyl-[acp] + NADP+ <=> trans-Hex-2-enoyl-[acp] + NADPH + H+ (R04956, EC 1.3.1.10). Catalysed by enoyl-[acyl-carrier protein] reductase I: fabI.
9) Hexanoyl-[acp] + Malonyl-[acyl-carrier protein] => 3-Oxooctanoyl-[acp]. Hexanoyl-[acp] + Malonyl-[acyl-carrier protein] <=> 3-Oxooctanoyl-[acp] + CO2 + Acyl-carrier protein (R04957, EC 2.3.1.179, 2.3.1.41). Catalysed by 3-oxoacyl-[acyl-carrier-protein] synthase I: AEBR_3055; 3-oxoacyl-[acyl-carrier-protein] synthase II: fabF.
10) 3-Oxooctanoyl-[acp] <=> (3R)-3-Hydroxyoctanoyl-[acyl-carrier protein]. (3R)-3-Hydroxyoctanoyl-[acyl-carrier protein] + NADP+ <=> 3-Oxooctanoyl-[acp] + NADPH + H+ (R04536, EC 1.1.1.100). Catalysed by 3-oxoacyl-[acyl-carrier protein] reductase: fabG, AEBR_3061.
11) (3R)-3-Hydroxyoctanoyl-[acyl-carrier protein] <=> trans-Oct-2-enoyl-[acp]. (3R)-3-Hydroxyoctanoyl-[acyl-carrier protein] <=> trans-Oct-2-enoyl-[acp] + H2O (R04537, EC 4.2.1.59). Catalysed by 3-hydroxyacyl-[acyl-carrier-protein] dehydratase: fabZ.
12) trans-Oct-2-enoyl-[acp] <=> Octanoyl-[acp]. Octanoyl-[acp] + NAD+ <=> trans-Oct-2-enoyl-[acp] + NADH + H+ (R04958, EC 1.3.1.9). Catalysed by enoyl-[acyl-carrier protein] reductase I: fabI. Alternatively: Octanoyl-[acp] + NADP+ <=> trans-Oct-2-enoyl-[acp] + NADPH + H+ (R04959, EC 1.3.1.10). Catalysed by enoyl-[acyl-carrier protein] reductase I: fabI.
13) Octanoyl-[acp] + Malonyl-[acyl-carrier protein] => 3-Oxodecanoyl-[acp]. Octanoyl-[acp] + Malonyl-[acyl-carrier protein] <=> 3-Oxodecanoyl-[acp] + CO2 + Acyl-carrier protein (R04960, EC 2.3.1.179, 2.3.1.41). Catalysed by 3-oxoacyl-[acyl-carrier-protein] synthase I: AEBR_3055; 3-oxoacyl-[acyl-carrier-protein] synthase II: fabF.
14) 3-Oxodecanoyl-[acp] <=> (3R)-3-Hydroxydecanoyl-[acyl-carrier protein]. (3R)-3-Hydroxydecanoyl-[acyl-carrier protein] + NADP+ <=> 3-Oxodecanoyl-[acp] + NADPH (R04534, EC 1.1.1.100). Catalysed by 3-oxoacyl-[acyl-carrier protein] reductase: fabG, AEBR_3061.
15) (3R)-3-Hydroxydecanoyl-[acyl-carrier protein] <=> trans-Dec-2-enoyl-[acp]. (3R)-3-Hydroxydecanoyl-[acyl-carrier protein] <=> trans-Dec-2-enoyl-[acp] + H2O (R04535, EC 4.2.1.59). Catalysed by 3-hydroxyacyl-[acyl-carrier-protein] dehydratase: fabZ.
16) trans-Dec-2-enoyl-[acp] <=> Decanoyl-[acp]. Decanoyl-[acp] + NAD+ <=> trans-Dec-2-enoyl-[acp] + NADH + H+ (R04961, EC 1.3.1.9). Catalysed by enoyl-[acyl-carrier protein] reductase I: fabI. Alternatively: Decanoyl-[acp] + NADP+ <=> trans-Dec-2-enoyl-[acp] + NADPH + H+ (R04962, EC 1.3.1.10). Catalysed by enoyl-[acyl-carrier protein] reductase I: fabI.
17) Decanoyl-[acp] + Malonyl-[acyl-carrier protein] => 3-Oxododecanoyl-[acp]. Decanoyl-[acp] + Malonyl-[acyl-carrier protein] <=> 3-Oxododecanoyl-[acp] + CO2 + Acyl-carrier protein (R04963, EC 2.3.1.179, 2.3.1.41). Catalysed by 3-oxoacyl-[acyl-carrier-protein] synthase I: AEBR_3055; 3-oxoacyl-[acyl-carrier-protein] synthase II: fabF.
18) 3-Oxododecanoyl-[acp] <=> (3R)-3-Hydroxydodecanoyl-[acyl-carrier protein]. (3R)-3-Hydroxydodecanoyl-[acyl-carrier protein] + NADP+ <=> 3-Oxododecanoyl-[acp] + NADPH + H+ (R04964, EC 1.1.1.100). Catalysed by 3-oxoacyl-[acyl-carrier protein] reductase: fabG, AEBR_3061.
19) (3R)-3-Hydroxydodecanoyl-[acyl-carrier protein] <=> trans-Dodec-2-enoyl-[acp]. (3R)-3-Hydroxydodecanoyl-[acyl-carrier protein] <=> trans-Dodec-2-enoyl-[acp] + H2O (R04965, EC 4.2.1.59). Catalysed by 3-hydroxyacyl-[acyl-carrier-protein] dehydratase: fabZ.
20) trans-Dodec-2-enoyl-[acp] <=> Dodecanoyl-[acyl-carrier protein]. Dodecanoyl-[acyl-carrier protein] + NAD+ <=> trans-Dodec-2-enoyl-[acp] + NADH + H+ (R04724, EC 1.3.1.9). Catalysed by enoyl-[acyl-carrier protein] reductase I: fabI. Alternatively: Dodecanoyl-[acyl-carrier protein] + NADP+ <=> trans-Dodec-2-enoyl-[acp] + NADPH + H+ (R04725, EC 1.3.1.10). Catalysed by enoyl-[acyl-carrier protein] reductase I: fabI.
21) Dodecanoyl-[acyl-carrier protein] + Malonyl-[acyl-carrier protein] => 3-Oxotetradecanoyl-[acp]. Dodecanoyl-[acyl-carrier protein] + Malonyl-[acyl-carrier protein] <=> 3-Oxotetradecanoyl-[acp] + CO2 + Acyl-carrier protein (R04726, EC 2.3.1.179, 2.3.1.41). Catalysed by 3-oxoacyl-[acyl-carrier-protein] synthase I: AEBR_3055; 3-oxoacyl-[acyl-carrier-protein] synthase II: fabF.
22) 3-Oxotetradecanoyl-[acp] <=> (3R)-3-Hydroxytetradecanoyl-[acyl-carrier protein]. (3R)-3-Hydroxytetradecanoyl-[acyl-carrier protein] + NADP+ <=> 3-Oxotetradecanoyl-[acp] + NADPH + H+ (R04566, EC 1.1.1.100). Catalysed by 3-oxoacyl-[acyl-carrier protein] reductase: fabG, AEBR_3061.
23) (3R)-3-Hydroxytetradecanoyl-[acyl-carrier protein] <=> trans-Tetradec-2-enoyl-[acp]. (3R)-3-Hydroxytetradecanoyl-[acyl-carrier protein] <=> trans-Tetradec-2-enoyl-[acp] + H2O (R04568, EC 4.2.1.59). Catalysed by 3-hydroxyacyl-[acyl-carrier-protein] dehydratase: fabZ.
24) trans-Tetradec-2-enoyl-[acp] <=> Tetradecanoyl-[acp]. Tetradecanoyl-[acp] + NAD+ <=> trans-Tetradec-2-enoyl-[acp] + NADH + H+ (R04966, EC 1.3.1.9). Catalysed by enoyl-[acyl-carrier protein] reductase I: fabI. Alternatively: Tetradecanoyl-[acp] + NADP+ <=> trans-Tetradec-2-enoyl-[acp] + NADPH + H+ (R04967, EC 1.3.1.10). Catalysed by enoyl-[acyl-carrier protein] reductase I: fabI.
25) Tetradecanoyl-[acp] + Malonyl-[acyl-carrier protein] => 3-Oxohexadecanoyl-[acp]. Tetradecanoyl-[acp] + Malonyl-[acyl-carrier protein] <=> 3-Oxohexadecanoyl-[acp] + CO2 + Acyl-carrier protein (R04968, EC 2.3.1.179, 2.3.1.41). Catalysed by 3-oxoacyl-[acyl-carrier-protein] synthase I: AEBR_3055; 3-oxoacyl-[acyl-carrier-protein] synthase II: fabF.
26) 3-Oxohexadecanoyl-[acp] <=> (3R)-3-Hydroxypalmitoyl-[acyl-carrier protein]. (3R)-3-Hydroxypalmitoyl-[acyl-carrier protein] + NADP+ <=> 3-Oxohexadecanoyl-[acp] + NADPH + H+ (R04543, EC 1.1.1.100). Catalysed by 3-oxoacyl-[acyl-carrier protein] reductase: fabG, AEBR_3061.
27) (3R)-3-Hydroxypalmitoyl-[acyl-carrier protein] <=> trans-Hexadec-2-enoyl-[acp]. (3R)-3-Hydroxypalmitoyl-[acyl-carrier protein] <=> trans-Hexadec-2-enoyl-[acp] + H2O (R04544, EC 4.2.1.59). Catalysed by 3-hydroxyacyl-[acyl-carrier-protein] dehydratase: fabZ.
28) trans-Hexadec-2-enoyl-[acp] <=> Hexadecanoyl-[acp]. Hexadecanoyl-[acp] + NAD+ <=> trans-Hexadec-2-enoyl-[acp] + NADH + H+ (R04969, EC 1.3.1.9). Catalysed by enoyl-[acyl-carrier protein] reductase I: fabI. Alternatively: Hexadecanoyl-[acp] + NADP+ <=> trans-Hexadec-2-enoyl-[acp] + NADPH + H+ (R04970, EC 1.3.1.10). Catalysed by enoyl-[acyl-carrier protein] reductase I: fabI.

[Fatty acid biosynthesis, initiation (module M00082, complete in this genome)]
1) Acetyl-CoA <=> Malonyl-CoA. ATP + Acetyl-CoA + HCO3- <=> ADP + Orthophosphate + Malonyl-CoA (R00742, EC 6.4.1.2). Catalysed by acetyl-CoA carboxylase, biotin carboxylase subunit: accC (AEBR_0156); acetyl-CoA carboxylase carboxyl transferase subunit alpha: accA (AEBR_0442); acetyl-CoA carboxylase carboxyl transferase subunit beta: accD (AEBR_0641); acetyl-CoA carboxylase biotin carboxyl carrier protein: accB (AEBR_0155).
2) Malonyl-CoA => Malonyl-[acyl-carrier protein]. Malonyl-CoA + Acyl-carrier protein <=> CoA + Malonyl-[acyl-carrier protein] (R01626, EC 2.3.1.39). Catalysed by [acyl-carrier-protein] S-malonyltransferase: fabD (AEBR_2220).
3) From the substrate of step 1: Acetyl-CoA => Acetyl-[acyl-carrier protein]. Reaction R01624. No gene is listed for this step.
4) Acetyl-[acyl-carrier protein] + Malonyl-[acyl-carrier protein] => Acetoacetyl-[acp]. Reaction R04355 (AEBR_3055, fabF), as in step 1 of module M00083.
  Alternative to steps 3-4: Acetyl-CoA + Malonyl-[acyl-carrier protein] => Acetoacetyl-[acp]. Acetyl-CoA + Malonyl-[acyl-carrier protein] <=> Acetoacetyl-[acp] + CoA + CO2 (R10707, EC 2.3.1.180). Catalysed by 3-oxoacyl-[acyl-carrier-protein] synthase III: fabH (AEBR_2641).

[Further reactions]
  Acyl-[acyl-carrier protein] + Malonyl-[acyl-carrier protein] => 3-Oxoacyl-[acyl-carrier protein]. Acyl-[acyl-carrier protein] + Malonyl-[acyl-carrier protein] <=> 3-Oxoacyl-[acyl-carrier protein] + CO2 + Acyl-carrier protein (R02768, EC 2.3.1.179, 2.3.1.41). Catalysed by 3-oxoacyl-[acyl-carrier-protein] synthase I: AEBR_3055; 3-oxoacyl-[acyl-carrier-protein] synthase II: fabF.
  3-Oxoacyl-[acyl-carrier protein] <=> (3R)-3-Hydroxyacyl-[acyl-carrier protein]. (3R)-3-Hydroxyacyl-[acyl-carrier protein] + NADP+ <=> 3-Oxoacyl-[acyl-carrier protein] + NADPH + H+ (R02767, EC 1.1.1.100). Catalysed by 3-oxoacyl-[acyl-carrier protein] reductase: fabG, AEBR_3061.
  (3R)-3-Hydroxyacyl-[acyl-carrier protein] <=> trans-2,3-Dehydroacyl-[acyl-carrier protein]. (3R)-3-Hydroxyacyl-[acyl-carrier protein] <=> trans-2,3-Dehydroacyl-[acyl-carrier protein] + H2O (R10208, EC 4.2.1.59). Catalysed by 3-hydroxyacyl-[acyl-carrier-protein] dehydratase: fabZ.
  trans-2,3-Dehydroacyl-[acyl-carrier protein] <=> Acyl-[acyl-carrier protein]. Acyl-[acyl-carrier protein] + NAD+ <=> trans-2,3-Dehydroacyl-[acyl-carrier protein] + NADH + H+ (R01403, EC 1.3.1.9). Catalysed by enoyl-[acyl-carrier protein] reductase I: fabI.
  trans-2,3-Dehydroacyl-[acyl-carrier protein] <=> Acyl-[acyl-carrier protein]. Acyl-[acyl-carrier protein] + NADP+ <=> trans-2,3-Dehydroacyl-[acyl-carrier protein] + NADPH + H+ (R01404, EC 1.3.1.10). Catalysed by enoyl-[acyl-carrier protein] reductase I: fabI.
  Hexadecanoyl-[acp] + Malonyl-[acyl-carrier protein] => 3-Oxostearoyl-[acp]. Hexadecanoyl-[acp] + Malonyl-[acyl-carrier protein] <=> 3-Oxostearoyl-[acp] + Acyl-carrier protein + CO2 (R07762, EC 2.3.1.179, 2.3.1.41). Catalysed by 3-oxoacyl-[acyl-carrier-protein] synthase I: AEBR_3055; 3-oxoacyl-[acyl-carrier-protein] synthase II: fabF.
  3-Oxostearoyl-[acp] <=> (3R)-3-Hydroxyoctadecanoyl-[acyl-carrier protein]. 3-Oxostearoyl-[acp] + NADPH + H+ <=> (3R)-3-Hydroxyoctadecanoyl-[acyl-carrier protein] + NADP+ (R07763, EC 1.1.1.100). Catalysed by 3-oxoacyl-[acyl-carrier protein] reductase: fabG, AEBR_3061.
  (3R)-3-Hydroxyoctadecanoyl-[acyl-carrier protein] <=> (2E)-Octadecenoyl-[acp]. (3R)-3-Hydroxyoctadecanoyl-[acyl-carrier protein] <=> (2E)-Octadecenoyl-[acp] + H2O (R07764, EC 2.3.1.-, 4.2.1.-). Catalysed by 3-hydroxyacyl-[acyl-carrier-protein] dehydratase: fabZ.
  (2E)-Octadecenoyl-[acp] <=> Octadecanoyl-[acyl-carrier protein]. (2E)-Octadecenoyl-[acp] + NADH + H+ <=> Octadecanoyl-[acyl-carrier protein] + NAD+ (R07765, EC 1.3.1.9). Catalysed by enoyl-[acyl-carrier protein] reductase I: fabI.

[Other genes on the map]
  acpP1 (AEBR_0444): acyl carrier protein [K02078]
  acpP2 (AEBR_3056): acyl carrier protein [K02078]

[Modules complete in this genome]
  Fatty acid biosynthesis, initiation (M00082)
  Fatty acid biosynthesis, elongation (M00083)
